Organism: Sus scrofa
Source: Rat Genome Database Pathway Ontology annotations
Evidence codes: ISO sequence orthology

Genes annotated directly: ISO from SMPDB (8):
GNAS, PRKACB, PTGIR, MYL3, GNG12, MYLK, GNB1, ADCY2

Pathway: prostaglandin I2 signaling pathway
Prostaglandin I2 signaling exerts potent vasodilator and anti-thrombic effects. Its actions oppose those of thromboxane A2, the other prostanoid important for the cardiovascular system homeostasis.
Identifier: PW:0001531
Synonyms: prostacyclin signaling pathway
Parent terms: is a prostaglandin signaling pathway
